A KEGG organism pathway
Organism: Actinobacillus pleuropneumoniae L20 (serotype 5b) (Prokaryotes > Bacteria > other Gammaproteobacteria > Actinobacillus)
Derived from the reference map by orthology, which does not show that the pathway is active here.

## Genes
nth (APL_0886): endonuclease III [K10773; EC 3.2.2.-, 4.2.99.18]
ung (APL_0362): uracil-DNA glycosylase [K03648; EC 3.2.2.27]
mutY (APL_1739): A/G-specific adenine glycosylase [K03575; EC 3.2.2.31]
mutM (APL_1990): Formamidopyrimidine-DNA glycosylase [K10563; EC 3.2.2.23, 4.2.99.18]
tagI (APL_1931): 3-methyladenine-DNA glycosidase [K01246; EC 3.2.2.20]
xthA (APL_0977): exodeoxyribonuclease III [K01142; EC 3.1.11.2]
nfo (APL_0358): putative endonuclease 4 [K01151; EC 3.1.21.2]
polA (APL_0473): DNA polymerase I (POL I) [K02335; EC 2.7.7.7]
recJ (APL_0459): single-stranded-DNA-specific exonuclease RecJ [K07462; EC 3.1.-.-]
ligA (APL_1302): DNA ligase [K01972; EC 6.5.1.2]

The pathway described above: Base excision repair - Actinobacillus pleuropneumoniae L20 (serotype 5b)
KEGG pathway apl03410
Class: Genetic Information Processing > Replication and repair
